# Nucleotide metabolism > purines > extracellular ATP > adenosine proton symporter (ENT3)

Organism: Cardamine hirsuta
Source: MapMan bin assignment (PLAZA 5.0)

Genes assigned to this bin (6):
- CARHR252430
- CARHR050730
- CARHR252410
- CARHR252440
- CARHR252450
- CARHR252420

Identifier: 6.1.6.3
Parent bin: Nucleotide metabolism > purines > extracellular ATP
